2-carboxy-1,4-naphthoquinol biosynthesis in Chlorella ohadii
Subsystem of Chlorella Ohadii GEM (fayazsoleymani/c_ohadii_GEM), a genome-scale metabolic model of Chlorella ohadii. It holds 5 reactions and 3 genes.

1. naphthoyl-CoA synthase;1,4-dihydroxy-2-naphthoyl-CoA synthase (NAPHTHOATE-SYN-RXN), EC 4.1.3.36
   4-(2'-carboxyphenyl)-4-oxobutyryl-CoA + H+ → 1,4-dihydroxy-2-naphthoyl-CoA + H2O  (peroxisome)
   Genes: KAI7837539.1
   KEGG R07263

2. 2-succinyl-6-hydroxy-2,4-cyclohexadiene-1-carboxylate synthase;2-succinyl-5-enolpyruvyl-6-hydroxy-3-cyclohexene-1-carboxylate synthase (2.5.1.64-RXN), EC 2.2.1.9
   isochorismate + H+ + 2-oxoglutarate → 2-succinyl-5-enolpyruvoyl-6-hydroxy-3-cyclohexene-1-carboxylate + CO2  (chloroplast)
   Genes: KAI7839010.1
   KEGG R08165

3. (1R,6R)-2-succinyl-6-hydroxy-2,4-cyclohexadiene-1-carboxylate synthase (RXN-9310), EC 4.2.99.20
   2-succinyl-5-enolpyruvoyl-6-hydroxy-3-cyclohexene-1-carboxylate → (1R,6R)-6-hydroxy-2-succinylcyclohexa-2,4-diene-1-carboxylate + pyruvate  (chloroplast)
   Genes: KAI7839010.1
   KEGG R08166

4. o-succinylbenzoate synthase;O-succinylbenzoate synthase (O-SUCCINYLBENZOATE-COA-SYN-RXN), EC 4.2.1.113
   (1R,6R)-6-hydroxy-2-succinylcyclohexa-2,4-diene-1-carboxylate → 2-succinylbenzoate + H2O  (chloroplast)
   Genes: KAI7839010.1
   KEGG R04031

5. 2-succinylbenzoate--CoA ligase;O-succinylbenzoate-CoA ligase;o-succinylbenzoate--CoA ligase;o-succinylbenzoatemdashCoA ligase (O-SUCCINYLBENZOATE-COA-LIG-RXN), EC 6.2.1.26
   2-succinylbenzoate + ATP + CoA → AMP + diphosphate + 4-(2'-carboxyphenyl)-4-oxobutyryl-CoA  (chloroplast)
   Genes: KAI7844604.1
   KEGG R04030